Organism: Chenopodium quinoa
Source: MapMan bin assignment (PLAZA 5.0)

Enoyl-CoA hydratase (2):
- AUR62015133
- LOC110701965 (3-hydroxyisobutyryl-CoA hydrolase-like protein 5)

Hydroxyacyl-CoA dehydrogenase (1):
LOC110736368

3-ketoacyl-CoA thiolase (4):
- AUR62031829
- LOC110687912 (3-ketoacyl-CoA thiolase 2, peroxisomal)
- LOC110726766 (3-ketoacyl-CoA thiolase 2, peroxisomal-like)
- LOC110728089 (3-ketoacyl-CoA thiolase 2, peroxisomal-like)

Acetyl-CoA carboxylase (2):
LOC110682789 LOC110696502

MapMan bin: Secondary metabolism > phenolics > flavonoid biosynthesis > polyketide/acetate pathway
Identifier: 9.2.2.1
Parent bin: Secondary metabolism > phenolics > flavonoid biosynthesis
Child terms with annotated genes: Secondary metabolism > phenolics > flavonoid biosynthesis > polyketide/acetate pathway > enoyl-CoA hydratase (ECH) (2); Secondary metabolism > phenolics > flavonoid biosynthesis > polyketide/acetate pathway > hydroxyacyl-CoA dehydrogenase (HCD) (1); Secondary metabolism > phenolics > flavonoid biosynthesis > polyketide/acetate pathway > 3-ketoacyl-CoA thiolase (KAT) (4); Secondary metabolism > phenolics > flavonoid biosynthesis > polyketide/acetate pathway > acetyl-CoA carboxylase (ACC) (2)
